MapMan bin: RNA processing > RNA homeostasis > Exosome complex > associated co-factor activities > exoribonuclease (RRP6L)
Species: Physcomitrium patens
Database: MapMan bin assignment (MapMan store resource 542)
Identifier: 16.4.2.2.1
Parent bin: RNA processing > RNA homeostasis > Exosome complex > associated co-factor activities

Genes assigned to this bin (2):
- pp3c4_22010v3.1
- pp3c18_1700v3.1
